Organism: Parazoarcus communis TSPY31, genome GCF_003111645.1 (Betaproteobacteria); 5 of 11 orthologous groups of one pathway present.

- SsnA, Cytosine deaminase (COG0402; EC 3.5.4.1): CEW83_RS05635 (WP_108948466.1, 429 aa), CEW83_RS08490 (WP_108948954.1, 438 aa), CEW83_RS08715 (WP_108948994.1, 457 aa), CEW83_RS20845 (WP_108951077.1, 439 aa)
- Upp, Uracil phosphoribosyltransferase (COG0035; EC 2.4.2.9): CEW83_RS05605 (WP_108948461.1, 210 aa), CEW83_RS20035 (WP_108950933.1, 210 aa)
- PyrR, Uracil phosphoribosyltransferase (COG2065; EC 2.4.2.9): CEW83_RS13325 (WP_108949780.1, 166 aa)
- DeoA, Thymidine phosphorylase (COG0213; EC 2.4.2.4): CEW83_RS12235 (WP_108951377.1, 542 aa)
- NrdA, Ribonucleotide reductase alpha subunit (COG0209; EC 1.17.4.1): CEW83_RS06185 (WP_108951236.1, 952 aa)
Not found in this genome: Cdd (COG0295), Udk (COG0572), NrdB (COG0208), Tdk (COG1435), Udp (COG2820), URH1 (COG1957)

Pathway or system: Pyrimidine salvage.
